DNA replication - Francisella adeliensis
KEGG pathway fad03030
Organism: Francisella adeliensis (Prokaryotes > Bacteria > other Gammaproteobacteria > Francisella)
Derived from the reference map by orthology, which does not show that the pathway is active here.
Class: Genetic Information Processing > Replication and repair

[Genes]
- CDH04_05590: DNA polymerase III subunit epsilon [K02342; EC 2.7.7.7]
- CDH04_07205: DNA polymerase III subunit alpha [K02337; EC 2.7.7.7]
- CDH04_08140: DNA polymerase III subunit gamma/tau [K02343; EC 2.7.7.7]
- CDH04_07455: DNA polymerase III subunit delta' [K02341; EC 2.7.7.7]
- holA (CDH04_08085): DNA polymerase III subunit delta [K02340; EC 2.7.7.7]
- CDH04_08745: DNA polymerase III subunit chi [K02339; EC 2.7.7.7]
- CDH04_00010: DNA polymerase III subunit beta [K02338; EC 2.7.7.7]
- CDH04_05280: replicative DNA helicase [K02314; EC 5.6.2.3]
- CDH04_03365: DNA primase [K02316; EC 2.7.7.101]
- CDH04_00945: single-stranded DNA-binding protein [K03111]
- CDH04_07300: ribonuclease HI [K03469; EC 3.1.26.4]
- CDH04_04045: ribonuclease HII [K03470; EC 3.1.26.4]
- CDH04_08580: DNA polymerase I [K02335; EC 2.7.7.7]
- CDH04_06710: DNA ligase (NAD(+)) LigA [K01972; EC 6.5.1.2]
